Clusters of the STRING functional association network
Organism: Bacillus subtilis subsp. subtilis str. 168
Each line gives the genes, then the name.

defA, fmt, rsmB, rlmN, prpC, prkC, cpgA, rpe -> Mixed, incl. C-methyltransferase activity, and Peptide deformylase
yesM, yesN, yesO, rhgP, rhgQ, rhgH, yesS, rhgT, yesU, yesV -> Mixed, incl. DNA binding HTH domain, AraC-type, and Glycosyl Hydrolase Family 88
yesO, rhgP, rhgQ, rhgH, yesS -> Mixed, incl. Glycosyl Hydrolase Family 88, and HTH domain AraC-type, conserved site
yeeG, yeeI, yezE, yesE, yesF -> Mixed, incl. YebC-like, and NmrA-like family
iolT, yfiG, yfiH, yfiI, glcP, ntdC, ntdB, ntdA, yhjM, yisS, spoVS, tdh, kbl, yncC, yrbE, cstA, yteT, yulF, yukF, ald, yvaA, rbsR, rbsK, rbsD, rbsA, rbsC, rbsB, ywsB, iolJ, iolI, iolH, iolG, iolF, iolE, iolD, iolC, iolB, mmsA, iolR -> Mixed, incl. Inositol phosphate metabolism, and Sugar transporter, conserved site
iolT, yfiG, yfiH, yfiI, yisS, spoVS, tdh, kbl, yrbE, cstA, yteT, yulF, yvaA, rbsR, rbsK, rbsD, rbsA, rbsC, rbsB, ywsB, iolJ, iolI, iolH, iolG, iolF, iolE, iolD, iolC, iolB, mmsA, iolR -> Mixed, incl. Inositol phosphate metabolism, and D-ribose catabolic process
iolT, yfiI, yisS, yrbE, yteT, yulF, yvaA, iolJ, iolI, iolH, iolG, iolF, iolE, iolD, iolC, iolB, mmsA, iolR -> Inositol phosphate metabolism, and Oxidoreductase family, NAD-binding Rossmann fold
iolJ, iolI, iolH, iolG, iolF, iolE, iolD, iolC, iolB, mmsA -> Inositol catabolic process, and Xylose isomerase-like TIM barrel
iolI, iolG, iolE, iolD, iolB -> Inositol catabolic process
yfiI, yisS, yrbE, yteT, yulF, yvaA -> Oxidoreductase family, NAD-binding Rossmann fold
spoVS, tdh, kbl, cstA, rbsR, rbsK, rbsD, rbsA, rbsC, rbsB, ywsB -> Mixed, incl. D-ribose catabolic process, and Threonine catabolic process
rbsR, rbsK, rbsD, rbsA, rbsC, rbsB -> Mixed, incl. D-ribose catabolic process, and Periplasmic binding protein domain
glcP, ntdC, ntdB, ntdA, yhjM, yukF, ald -> Mixed, incl. Biosynthesis of various secondary metabolites - part 2, and CodY GAF-like domain
glnT, glsA, glnJ, glnL, ycbC, ycbD, gudP, gudD, ycbG, garD, uxaC, exuM, yjmC, yjmD, uxuA, uxuB, exuT, exuR, uxaB, uxaA, pgl, kdgT, kdgA, kdgK, kdgR, kduI, kduD, zwf, gndA, yqeC, ysmA, yteR, gntR, gntK, gntP, gntZ -> Mixed, incl. Monocarboxylic acid catabolic process, and Pentose phosphate pathway
uxaC, exuM, yjmC, yjmD, uxuA, uxuB, exuT, exuR, uxaB, uxaA, pgl, kdgT, kdgA, kdgK, kdgR, kduI, kduD, zwf, gndA, yqeC, yteR, gntR, gntK, gntP, gntZ -> Mixed, incl. Gluconate utilization, and Uronic acid metabolic process
uxaC, exuM, yjmC, yjmD, uxuA, uxuB, exuT, exuR, uxaB, uxaA, kdgT, kdgA, kdgK, kdgR, kduI, kduD, yteR -> Mixed, incl. Uronic acid metabolic process, and Transcriptional regulator LacI/GalR-like, sensor domain
uxaC, exuM, yjmC, yjmD, uxuA, uxuB, exuT, exuR, uxaB, uxaA -> Mixed, incl. Uronic acid metabolic process, and Lactose permease-like
uxaC, uxuA, exuT, uxaB, uxaA -> Uronic acid metabolic process
kdgT, kdgA, kdgK, kdgR, kduI, kduD, yteR -> Mixed, incl. Pectin catabolic process, and Glycosyl Hydrolase Family 88
pgl, zwf, gndA, yqeC, gntR, gntK, gntP, gntZ -> Gluconate utilization, and Glucose metabolism
glnT, glsA, glnJ, glnL, ycbC, ycbD, gudP, gudD, ycbG, garD, ysmA -> Mixed, incl. Aldaric acid metabolic process, and Glutaminase
ycbC, gudP, gudD, ycbG, garD -> Aldaric acid metabolic process, and Sugar phosphate transporter
yabD, yabE, rnmV, ksgA, cshA, cspB, yhaM, rnjA, rnc, pnpA, rnjB, rny, hfq, rnz, rph, rnr -> Mixed, incl. Exoribonuclease activity, and mRNA processing
ybzI, yhfW, yhxC, yisQ, yisR, degA, yrdN, gltR, ganR, ywfM, cysL, ywdK, maa, ccpB -> Mixed, incl. LacI-type HTH domain, and PBP superfamily domain
ybzI, yhfW, yhxC, ywfM, cysL, ywdK -> Mixed, incl. PBP superfamily domain, and Rieske [2Fe-2S] domain
cshA, yhaM, rnjA, rnc, pnpA, rnjB, rny, rnz, rph, rnr -> Exoribonuclease activity, and mRNA processing
yhaM, rnc, rnz, rph, rnr -> rRNA 3-end processing, and Ribonuclease III domain
yisQ, yisR, degA, ganR, maa, ccpB -> LacI-type HTH domain, and MatE
salA, ybbP, ybbR, opuAA, opuAB, opuAC, putB, putC, putP, putR, ydaO, opuE, yfkC, yfkA, yfjT, crcBA, yhdV, yhdX, yhdY, nhaC, proG, proB, proA, ktrD, ykuT, ktrC, proJ, proH, yocR, yocS, yojJ, yoyD, yodF, proI, yqfF, comER, yrbD, opuD, gbsB, gbsA, yuaC, ktrA, ktrB, putM, nhaK, opuBD, opuBC, opuBB, opuBA, yvaV, opuCD, opuCC, opuCB, opuCA, yvbF, mscL, yxkD, cdnD -> Mixed, incl. Proline metabolic process, and Glycine betaine transport
opuAA, opuAB, opuAC, putB, putC, putP, putR, opuE, yfkC, yfkA, yfjT, crcBA, yhdV, yhdX, yhdY, proG, proB, proA, ykuT, proJ, proH, proI, comER, opuD, gbsB, gbsA, yuaC, putM, opuBD, opuBC, opuBB, opuBA, yvaV, opuCD, opuCC, opuCB, opuCA, yvbF, mscL -> Mixed, incl. Proline metabolic process, and Glycine betaine transport
opuAA, opuAB, opuAC, putB, putC, putP, putR, opuE, proG, proB, proA, proJ, proH, proI, comER, opuD, gbsB, gbsA, yuaC, putM, opuBD, opuBC, opuBB, opuBA, yvaV, opuCD, opuCC, opuCB, opuCA, yvbF -> Proline metabolic process, and Glycine betaine transport
opuAA, opuAB, opuAC, opuE, opuD, gbsB, gbsA, yuaC, opuBD, opuBC, opuBB, opuBA, yvaV, opuCD, opuCC, opuCB, opuCA, yvbF -> Glycine betaine transport, and DNA-binding protein, MJ1563 type
opuBD, opuBC, opuBB, opuBA, yvaV, opuCD, opuCC, opuCB, opuCA, yvbF -> Glycine betaine transport, and DNA-binding protein, MJ1563 type
opuBD, opuBC, opuBB, opuBA, yvaV -> Glycine betaine transport, and DNA-binding protein, MJ1563 type
opuE, opuD, gbsB, gbsA, yuaC -> Choline metabolic process, and Proline transport
putB, putC, proG, proB, proA, proJ, proH, proI, comER, putM -> Proline metabolic process
putB, putC, proG, proI, putM -> Proline dehydrogenase activity, and Pyrroline-5-carboxylate reductase
yfkC, yfkA, yfjT, ykuT, mscL -> Mechanosensitive ion channel activity, and Radical SAM
cshA, rnjA, pnpA, rnjB, rny -> mRNA processing, and K Homology domain, type 1
salA, ybbP, ybbR, ydaO, nhaC, ktrD, ktrC, yocR, yocS, yojJ, yoyD, yodF, yqfF, yrbD, ktrA, ktrB, nhaK, yxkD, cdnD -> Mixed, incl. Potassium transport, and Diadenylate cyclase
